Malonyl-CoA biosynthesis in Pseudomonas mosselii

Class: Lipid metabolism. Proteins placed by automatic annotation (unreviewed entries).

Sub-pathway: malonyl-CoA from acetyl-CoA
Step 1 of 1: biotin carboxylase (EC 6.3.4.14). Genes: accC (FEM01_20100, A0A5R8YPL8)
  N(6)-biotinyl-L-lysyl-[protein] + hydrogencarbonate + ATP = N(6)-carboxybiotinyl-L-lysyl-[protein] + ADP + phosphate + H(+) [RHEA:13501]
Step 1 of 1: acetyl-CoA carboxytransferase (EC 2.1.3.15). Genes: accD (FEM01_20720, A0A5R8YQK4), accA (FEM01_06760, A0A5R8ZBN1)
  N(6)-carboxybiotinyl-L-lysyl-[protein] + acetyl-CoA = N(6)-biotinyl-L-lysyl-[protein] + malonyl-CoA [RHEA:54728]
